Carbohydrate-active enzymes of one genome, by CAZy family (locus or protein name [GenBank protein]).
Glycoside Hydrolases (GH) in 16 proteins; GlycosylTransferases (GT) in 20 proteins; Polysaccharide Lyases (PL) in 2 proteins; Carbohydrate Esterases (CE) in 1 proteins; Carbohydrate-Binding Modules (CBM) in 5 proteins

GH1 (2): DLJ55_01105 [AWQ33133.1]; DLJ55_12085 (LacG) [AWQ35115.1]
GH13 (2): DLJ55_02560 (TreC) [AWQ33397.1]; DLJ55_08425 [AWQ34490.1]
GH32 (1): DLJ55_11210 [AWQ34964.1]
GH73 (7): DLJ55_09820 [AWQ34753.1]; DLJ55_12685 [AWQ35699.1]; DLJ55_06665 [AWQ34160.1]; DLJ55_15005 [AWQ35749.1]; DLJ55_14535 [AWQ35561.1]; DLJ55_04410 [AWQ33730.1]; DLJ55_05375 [AWQ33913.1]
GH170 (1): DLJ55_00720 [AWQ35619.1]
GHnc (3): DLJ55_11560 (SceD) [AWQ35023.1]; DLJ55_01670 [AWQ33242.1]; DLJ55_14110 [AWQ35484.1]
GT2 (4): DLJ55_01055 [AWQ33125.1]; DLJ55_14080 [AWQ35479.1]; DLJ55_03905 [AWQ33635.1]; DLJ55_03570 [AWQ33572.1]
GT4 (7): DLJ55_00575 [AWQ33044.1]; DLJ55_03135 [AWQ33492.1]; DLJ55_00425 [AWQ33014.1]; DLJ55_03140 [AWQ33493.1]; DLJ55_14555 (GtfA) [AWQ35565.1]; DLJ55_05280 (fragment) [AWQ33894.1]; DLJ55_08160 (BshA) [AWQ34441.1]
GT8 (1): DLJ55_14550 (GtfB) [AWQ35564.1]
GT26 (1): DLJ55_03550 [AWQ33568.1]
GT28 (2): DLJ55_05170 [AWQ33876.1]; DLJ55_07945 [AWQ34400.1]
GT51 (3): DLJ55_09580 [AWQ34707.1]; DLJ55_10580 [AWQ34852.1]; DLJ55_08120 [AWQ34433.1]
GT119 (2): DLJ55_05700 [AWQ33976.1]; DLJ55_11490 [AWQ35011.1]
PL8 (2): DLJ55_09985 [AWQ34782.1]; DLJ55_12160 [AWQ35128.1]
CE9 (1): DLJ55_03890 (NagA) [AWQ33632.1]
CBM50 (3): DLJ55_00315 (SpA) [AWQ32994.1]; DLJ55_08275 (EbpS) [AWQ34462.1]; DLJ55_04200 [AWQ33692.1]
CBM50+CBM50 (1): DLJ55_03700 [AWQ33597.1]
CBM50+CBM50+CBM50 (1): DLJ55_02505 [AWQ33387.1]

Together, these records describe Staphylococcus aureus MOK042.